Organism: Pisum sativum
Source: MapMan bin assignment (PLAZA 5.0)

Genes assigned to this bin (1):
- Psat3g080480

MapMan bin: RNA biosynthesis > RNA polymerase II-dependent transcription > transcription co-activation > MEDIATOR complex > other components > component MED26
Identifier: 15.3.4.4.5.2
Parent bin: RNA biosynthesis > RNA polymerase II-dependent transcription > transcription co-activation > MEDIATOR complex > other components
